A KEGG organism pathway
Organism: Nesoenas mayeri (pink pigeon)
Genes are placed on KEGG's reference pathway by orthology. The organism may not use every step.
Only part of this genome's gene assignments is listed here.

[Reactions]
  cis-4-Hydroxy-D-proline => 1-Pyrroline-4-hydroxy-2-carboxylate. cis-4-Hydroxy-D-proline + Oxygen <=> 1-Pyrroline-4-hydroxy-2-carboxylate + Hydrogen peroxide (R04221, EC 1.4.3.3). Catalysed by D-amino-acid oxidase: DAO (308047187).
  D-Ornithine => 5-Amino-2-oxopentanoic acid. D-Ornithine + H2O + Oxygen <=> 5-Amino-2-oxopentanoic acid + Ammonia + Hydrogen peroxide (R02457, EC 1.4.3.3). Catalysed by D-amino-acid oxidase: DAO.
  D-Arginine => 5-Guanidino-2-oxopentanoate. D-Arginine + H2O + Oxygen <=> 5-Guanidino-2-oxopentanoate + Ammonia + Hydrogen peroxide (R02923, EC 1.4.3.3). Catalysed by D-amino-acid oxidase: DAO.
  D-Glutamate => 5-Oxo-D-proline. D-Glutamate <=> 5-Oxo-D-proline + H2O (R01583, EC 4.2.1.48). Catalysed by D-glutamate cyclase: DGLUCY (308040539).
  L-Serine <=> D-Serine (R00589, EC 5.1.1.18). Catalysed by serine racemase: SRR (308048244).
  D-Proline => 1-Pyrroline-2-carboxylate. D-Proline + Oxygen <=> 1-Pyrroline-2-carboxylate + Hydrogen peroxide (R02894, EC 1.4.3.3). Catalysed by D-amino-acid oxidase: DAO.

This pathway is D-Amino acid metabolism - Nesoenas mayeri (pink pigeon).
KEGG pathway nmay00470
Class: Metabolism > Metabolism of other amino acids
